Glycerophospholipid metabolism in Sodalis ligni

Class: Membrane lipid metabolism. Proteins placed by automatic annotation (unreviewed entries).

Member: glycerol-3-phosphate dehydrogenase [NAD(P)(+)] (EC 1.1.1.94); glycerol-3-phosphate dehydrogenase (NAD(+)) (EC 1.1.1.8). Genes: gpsA (EZJ58_3768, A0A4R1NDR1)
  sn-glycerol 3-phosphate + NAD(+) = dihydroxyacetone phosphate + NADH + H(+) [RHEA:11092]
  sn-glycerol 3-phosphate + NADP(+) = dihydroxyacetone phosphate + NADPH + H(+) [RHEA:11096]
